Organism: Populus trichocarpa
Source: PlantGSEA

Genes (3):
- Potri.018G018800
- Potri.002G057700
- Potri.014G179000

Set: KEGG_3-HYDROXYISOBUTYRYL-COA_HYDROLASE
3-hydroxyisobutyryl-CoA hydrolase
